One subsystem of EMBL GEMs Hamadaea tsunoensis DSM 44101, a genome-scale metabolic model of Hamadaea tsunoensis DSM 44101: 9 reactions and 2 genes.
The model file names no subsystems; reactions are grouped by the subsystem or pathway that their identifiers have in BiGG, VMH, KEGG or MetaCyc, so a group may be only a fragment of its pathway.

1. FASm220
   3 H+ + (S)-Methylmalonyl-CoA + 2 Nicotinamide adenine dinucleotide phosphate - reduced + Arachidic acid -> CO2 + Coenzyme A + H2O + 2 Nicotinamide adenine dinucleotide phosphate + Methyl behenic acid  (cytosol)
   Genes: WP_084557214.1

2. FASm240
   3 H+ + (S)-Methylmalonyl-CoA + 2 Nicotinamide adenine dinucleotide phosphate - reduced + Methyl behenic acid -> CO2 + Coenzyme A + H2O + 2 Nicotinamide adenine dinucleotide phosphate + Dimethyl lignoceric acid  (cytosol)
   Genes: WP_084557214.1

3. FASm260
   3 H+ + (S)-Methylmalonyl-CoA + 2 Nicotinamide adenine dinucleotide phosphate - reduced + Dimethyl lignoceric acid -> CO2 + Coenzyme A + H2O + 2 Nicotinamide adenine dinucleotide phosphate + Tri-methyl hexacosanoate  (cytosol)
   Genes: WP_084557214.1

4. FASm280
   3 H+ + (S)-Methylmalonyl-CoA + 2 Nicotinamide adenine dinucleotide phosphate - reduced + Tri-methyl hexacosanoate -> CO2 + Coenzyme A + H2O + 2 Nicotinamide adenine dinucleotide phosphate + Tetra-methyl octacosanoate  (cytosol)
   Genes: WP_084557214.1

5. PDIMAS
   2 H+ + 2 Tetra-methyl octacosanoate + Phthiocerol A -> 2 H2O + Phthiocerol dimycocerosate A (Mtb)  (cytosol)

6. PREPTHS
   14 H+ + 2 Malonyl-CoA + 2 (S)-Methylmalonyl-CoA + 10 Nicotinamide adenine dinucleotide phosphate - reduced + Eicosanoyl-ACP (n-C20:0) -> 2 CO2 + 4 Coenzyme A + 5 H2O + 10 Nicotinamide adenine dinucleotide phosphate + Phthiocerol precursor bound ACP  (cytosol)

7. PREPHACPH
   H2O + Phthiocerol precursor bound ACP -> Acyl carrier protein + H+ + Phthiocerol precursor  (cytosol)
   Genes: WP_027344558.1

8. PHTHDLS
   H+ + Phthiocerol precursor -> CO2 + Phthiodolone  (cytosol)

9. PHTHS
   S-Adenosyl-L-methionine + Nicotinamide adenine dinucleotide phosphate - reduced + Phthiodolone -> S-Adenosyl-L-homocysteine + Nicotinamide adenine dinucleotide phosphate + Phthiocerol A  (cytosol)

Genes: WP_084557214.1, WP_027344558.1

Subsystem: Membrane Metabolism